Photosynthesis > calvin cycle > ribulose-1,5-bisphosphat carboxylase/oxygenase (RuBisCo) activity > RuBisCo assembly > assembly factor (RAF2)
Oryza sativa ssp. japonica, MapMan bin assignment (PLAZA 5.0)

Identifier: 1.2.1.2.6
Parent bin: Photosynthesis > calvin cycle > ribulose-1,5-bisphosphat carboxylase/oxygenase (RuBisCo) activity > RuBisCo assembly

Genes assigned to this bin (1):
- LOC107277382 (probable pterin-4-alpha-carbinolamine dehydratase, chloroplastic)
